One subsystem of mitoYeastGEM (mitoYeast-GEM), a genome-scale metabolic model of Saccharomyces cerevisiae S288C: 282 reactions and 221 genes (part 1 of 2).

reaction | equation | compartment | EC | gene rule | PMID
2-deoxy-D-arabino-heptulosonate 7-phosphate synthetase | D-erythrose 4-phosphate + H2O + phosphoenolpyruvate → 7-phospho-2-dehydro-3-deoxy-D-arabino-heptonic acid + phosphate | mitochondrion | 2.5.1.54 | ARO3 | -
2-oxo-4-methyl-3-carboxypentanoate decarboxylation | (2S)-2-isopropyl-3-oxosuccinate + H+ → 4-methyl-2-oxopentanoate + CO2 | cytoplasm | 2.6.1.42 | BAT2 | -
4-methyl-2-oxopentanoate decarboxylase | 4-methyl-2-oxopentanoate + H+ → 3-methylbutanal + CO2 | cytoplasm | 4.1.1.- | THI3 | -
aldehyde dehydrogenase (isoamyl alcohol, NAD) | 3-methylbutanal + H+ + NADH → isoamylol + NAD | cytoplasm | 1.1.1.-, 1.1.1.1, 1.1.1.284 | ADH5 or SFA1 or ADH1 | -
aldehyde dehydrogenase (isoamyl alcohol, NADP) | 3-methylbutanal + H+ + NADPH → isoamylol + NADP(+) | cytoplasm | 1.1.1.2 | ADH7 or ADH6 | -
aldehyde dehydrogenase (acetaldehyde, NADP) | acetaldehyde + H2O + NADP(+) → acetate + 2 H+ + NADPH | cytoplasm | 1.2.1.4 | ALD6 | -
acetyl-CoA synthetase | acetate + ATP + CoA → acetyl-CoA + AMP + diphosphate | cytoplasm | 6.2.1.1 | ACS1 or ACS2 | -
acetyl-CoA C-acetyltransferase | 2 acetyl-CoA ⇌ acetoacetyl-CoA + CoA | cytoplasm | 2.3.1.9 | ERG10 | -
hydroxymethylglutaryl CoA synthase | acetoacetyl-CoA + acetyl-CoA + H2O → 3-hydroxy-3-methylglutaryl-CoA + CoA + H+ | cytoplasm | 2.3.3.10 | ERG13 | -
hydroxymethylglutaryl CoA reductase | 3-hydroxy-3-methylglutaryl-CoA + 2 H+ + 2 NADPH → (R)-mevalonate + CoA + 2 NADP(+) | cytoplasm | 1.1.1.34 | HMG2 or HMG1 | -
mevalonate kinase (atp) | (R)-mevalonate + ATP → (R)-5-phosphomevalonic acid + ADP + H+ | cytoplasm | 2.7.1.36 | ERG12 | -
phosphomevalonate kinase | (R)-5-phosphomevalonic acid + ATP → (R)-5-diphosphomevalonic acid + ADP | cytoplasm | 2.7.4.2 | ERG8 | -
mevalonate pyrophoshate decarboxylase | (R)-5-diphosphomevalonic acid + ATP → ADP + CO2 + isopentenyl diphosphate + phosphate | cytoplasm | 4.1.1.33 | MVD1 | -
dimethylallyltranstransferase | isopentenyl diphosphate + prenyl diphosphate(3-) → diphosphate + geranyl diphosphate | cytoplasm | 2.5.1.1, 2.5.1.10 | ERG20 | -
geranyltranstransferase | geranyl diphosphate + isopentenyl diphosphate → farnesyl diphosphate + diphosphate | cytoplasm | 2.5.1.1, 2.5.1.10 | ERG20 | -
farnesyltranstransferase | farnesyl diphosphate + isopentenyl diphosphate → geranylgeranyl diphosphate + diphosphate | cytoplasm | 2.5.1.-, 2.5.1.1, 2.5.1.10, 2.5.1.29 | BTS1 | -
squalene synthase | 2 farnesyl diphosphate + H+ + NADPH → 2 diphosphate + NADP(+) + squalene | cytoplasm | 2.5.1.21 | ERG9 | -
aldehyde dehydrogenase (indole-3-acetaldehyde, NADP) | H2O + indol-3-ylacetaldehyde + NADP(+) → 2 H+ + indole-3-acetate + NADPH | cytoplasm | 1.2.1.4 | ALD6 | -
C-3 sterol dehydrogenase | NADP(+) + zymosterol intermediate 1c → CO2 + H+ + NADPH + zymosterol intermediate 2 | cytoplasm | 1.1.1.170 | ERG26 | -
C-3 sterol keto reductase (zymosterol) | H+ + NADPH + zymosterol intermediate 2 → NADP(+) + zymosterol | cytoplasm | 1.1.1.270 | ERG27 | -
glucose 6-phosphate dehydrogenase | D-glucose 6-phosphate + NADP(+) → 6-O-phosphono-D-glucono-1,5-lactone + H+ + NADPH | cytoplasm | 1.1.1.49 | ZWF1 | -
6-phosphogluconolactonase | 6-O-phosphono-D-glucono-1,5-lactone + H2O → 6-phospho-D-gluconate + H+ | cytoplasm | 3.1.1.31 | SOL4 or SOL3 | -
phosphogluconate dehydrogenase | 6-phospho-D-gluconate + NADP(+) → CO2 + D-ribulose 5-phosphate + NADPH | cytoplasm | 1.1.1.44 | GND2 or GND1 | -
ribose-5-phosphate isomerase | D-ribulose 5-phosphate ⇌ ribose-5-phosphate | cytoplasm | 5.3.1.6 | RKI1 | -
phosphopentomutase | alpha-D-ribose 1-phosphate(2-) ⇌ ribose-5-phosphate | cytoplasm | 5.4.2.2, 5.4.2.7 | PGM1 or PGM2 or PRM15 | -
phosphoribosylpyrophosphate synthetase | ATP + ribose-5-phosphate → AMP + H+ + PRPP | cytoplasm | 2.7.6.1 | (PRS1 and PRS2) or (PRS1 and PRS3) or (PRS1 and PRS4) or (PRS2 and PRS5) or (PRS4 and PRS5) | -
anthranilate phosphoribosyltransferase | anthranilate + PRPP → diphosphate + N-(5-phospho-beta-D-ribosyl)anthranilate | cytoplasm | 2.4.2.18 | TRP4 | -
phosphoribosylanthranilate isomerase | N-(5-phospho-beta-D-ribosyl)anthranilate → 1-(2-carboxyphenylamino)-1-deoxy-D-ribulose 5-phosphate | cytoplasm | 5.3.1.24 | TRP1 | -
indole-3-glycerol-phosphate synthase | 1-(2-carboxyphenylamino)-1-deoxy-D-ribulose 5-phosphate + H+ → 1-C-(indol-3-yl)glycerol 3-phosphate + CO2 + H2O | cytoplasm | 4.1.1.48, 4.1.3.27 | TRP3 | -
tryptophan synthase (indoleglycerol phosphate) | 1-C-(indol-3-yl)glycerol 3-phosphate + L-serine → glyceraldehyde 3-phosphate + H2O + L-tryptophan | cytoplasm | 4.2.1.20 | TRP5 | -
fructose-bisphosphate aldolase | D-fructose 1,6-bisphosphate ⇌ dihydroxyacetone phosphate + glyceraldehyde 3-phosphate | cytoplasm | 4.1.2.13 | FBA1 | -
D-fructose 1-phosphate D-glyceraldehyde-3-phosphate-lyase | D-fructose 1-phosphate ⇌ D-glyceraldehyde + dihydroxyacetone phosphate | cytoplasm | 4.1.2.13 | FBA1 | -
sedoheptulose 1,7-bisphosphate D-glyceraldehyde-3-phosphate-lyase | sedoheptulose 1,7-bisphosphate ⇌ D-erythrose 4-phosphate + dihydroxyacetone phosphate | cytoplasm | 4.1.2.13 | FBA1 | -
3-deoxy-D-arabino-heptulosonate 7-phosphate synthetase | D-erythrose 4-phosphate + H2O + phosphoenolpyruvate → 7-phospho-2-dehydro-3-deoxy-D-arabino-heptonic acid + phosphate | cytoplasm | 2.5.1.54 | ARO4 or ARO3 | -
3-dehydroquinate synthase | 7-phospho-2-dehydro-3-deoxy-D-arabino-heptonic acid → 3-dehydroquinate + phosphate | cytoplasm | 1.1.1.25, 2.5.1.19, 2.7.1.71, 4.2.1.10, 4.2.3.4 | ARO1 | -
3-dehydroquinate dehydratase | 3-dehydroquinate → 3-dehydroshikimate + H2O | cytoplasm | 1.1.1.25, 2.5.1.19, 2.7.1.71, 4.2.1.10, 4.2.3.4 | ARO1 | -
shikimate dehydrogenase | 3-dehydroshikimate + H+ + NADPH → NADP(+) + shikimate | cytoplasm | 1.1.1.25, 2.5.1.19, 2.7.1.71, 4.2.1.10, 4.2.3.4 | ARO1 | -
isocitrate dehydrogenase (NADP) | isocitrate + NADP(+) ⇌ 2-oxoglutarate + CO2 + NADPH | cytoplasm | 1.1.1.42 | IDP2 | -
2-aminoadipate transaminase | 2-oxoadipic acid + L-glutamate ⇌ 2-oxoglutarate + L-2-aminoadipate | cytoplasm | 2.6.1.39, 2.6.1.57, 2.6.1.7 | YER152C or ARO8 or BNA3 | -
aspartate transaminase | 2-oxoglutarate + L-aspartate ⇌ L-glutamate + oxaloacetate | cytoplasm | 2.6.1.1 | AAT2 | -
glutamate 5-kinase | ATP + L-glutamate → ADP + L-gamma-glutamyl phosphate | cytoplasm | 2.7.2.11 | PRO1 | -
glutamate-5-semialdehyde dehydrogenase | H+ + L-gamma-glutamyl phosphate + NADPH → L-glutamic 5-semialdehyde + NADP(+) + phosphate | cytoplasm | 1.2.1.41 | PRO2 | -
prephenate dehydrogenase (NADP) | NADP(+) + prephenate → 3-(4-hydroxyphenyl)pyruvate + CO2 + NADPH | cytoplasm | 1.3.1.13 | TYR1 | -
tyrosine transaminase | 3-(4-hydroxyphenyl)pyruvate + L-glutamate ⇌ 2-oxoglutarate + L-tyrosine | cytoplasm | 2.6.1.39, 2.6.1.57 | ARO8 | -
glutamate synthase (NADH2) | 2-oxoglutarate + H+ + L-glutamine + NADH → 2 L-glutamate + NAD | cytoplasm | 1.4.1.14 | GLT1 | -
histidinol-phosphate transaminase | 3-(imidazol-4-yl)-2-oxopropyl dihydrogen phosphate + L-glutamate → 2-oxoglutarate + L-histidinol phosphate | cytoplasm | 2.6.1.9 | HIS5 | -
isoleucine transaminase | 2-oxoglutarate + L-isoleucine ⇌ (S)-3-methyl-2-oxopentanoate + L-glutamate | cytoplasm | 2.6.1.42 | BAT2 | -
3-methyl-2-oxopentanoate decarboxylase | (S)-3-methyl-2-oxopentanoate + H+ → 2-methylbutanal + CO2 | cytoplasm | 4.1.1.-, 4.1.1.1, 4.1.1.43, 4.1.1.74 | THI3 or PDC6 or PDC1 or PDC5 | -
aldehyde dehydrogenase (2-methylbutanol, NAD) | 2-methylbutanal + H+ + NADH → 2-methylbutanol + NAD | cytoplasm | 1.1.1.-, 1.1.1.1, 1.1.1.284 | ADH5 or SFA1 or ADH1 | -
aldehyde dehydrogenase (2-methylbutanol, NADP) | 2-methylbutanal + H+ + NADPH → 2-methylbutanol + NADP(+) | cytoplasm | 1.1.1.-, 1.1.1.2 | ADH7 or YPR1 or ADH6 | -
leucine transaminase | 2-oxoglutarate + L-leucine ⇌ 4-methyl-2-oxopentanoate + L-glutamate | cytoplasm | 2.6.1.42 | BAT2 | -
phenylalanine transaminase | 2-oxoglutarate + L-phenylalanine ⇌ keto-phenylpyruvate + L-glutamate | cytoplasm | 2.6.1.39, 2.6.1.57 | ARO8 | -
phenylalanine transaminase | L-phenylalanine + pyruvate ⇌ keto-phenylpyruvate + L-alanine | cytoplasm | 2.6.1.57, 2.6.1.7 | ARO9 | -
tryptophan transaminase | keto-phenylpyruvate + L-tryptophan → indole-3-pyruvate + L-phenylalanine | cytoplasm | 2.6.1.57, 2.6.1.7 | ARO9 | -
indole-3-pyruvate decarboxylase | H+ + indole-3-pyruvate → CO2 + indol-3-ylacetaldehyde | cytoplasm | 4.1.1.-, 4.1.1.1, 4.1.1.43, 4.1.1.74 | PDC6 or PDC1 or PDC5 | -
aldehyde dehydrogenase (tryptophol, NAD) | H+ + indol-3-ylacetaldehyde + NADH → NAD + tryptophol | cytoplasm | 1.1.1.-, 1.1.1.1, 1.1.1.284 | ADH5 or SFA1 or ADH1 | -
alanine glyoxylate aminotransferase | glyoxylate + L-alanine → L-glycine + pyruvate | cytoplasm | 2.6.1.44 | AGX1 | -
glycine hydroxymethyltransferase | L-serine + THF ⇌ 5,10-methylenetetrahydrofolate + H2O + L-glycine | cytoplasm | 2.1.2.1 | SHM2 | -
phosphoribosylglycinamidine synthetase | 5-phosphoribosylamine + ATP + L-glycine → 5-phospho-ribosyl-glycineamide + ADP + H+ + phosphate | cytoplasm | 6.3.3.1, 6.3.4.13 | ADE57 | -
glycinamide ribotide transformylase | 10-formyl-THF + 5-phospho-ribosyl-glycineamide → 5'-phosphoribosyl-N-formylglycineamide + H+ + THF | cytoplasm | 2.1.2.2 | ADE8 | -
5'-phosphoribosylformyl glycinamidine synthetase | 5'-phosphoribosyl-N-formylglycineamide + ATP + H2O + L-glutamine → 5'-phosphoribosyl-N-formylglycineamidine + ADP + H+ + L-glutamate + phosphate | cytoplasm | 6.3.5.3 | ADE6 | -
phopshoribosylaminoimidazole synthetase | 5'-phosphoribosyl-N-formylglycineamidine + ATP → 5'-phosphoribosyl-5-aminoimidazole + ADP + 2 H+ + phosphate | cytoplasm | 6.3.3.1, 6.3.4.13 | ADE57 | -
phosphoserine transaminase | 3-phospho-hydroxypyruvate + L-glutamate → 2-oxoglutarate + 3-phospho-serine | cytoplasm | 2.6.1.52 | SER1 | -
L-erythro-4-hydroxyglutamate:2-oxoglutarate aminotransferase | 2-oxoglutarate + erythro-4-hydroxy-L-glutamic acid → 4-hydroxy-2-oxoglutarate + L-glutamate | cytoplasm | 2.6.1.1 | AAT2 | -
saccharopine dehydrogenase (NADP, L-glutamate forming) | H+ + L-allysine + L-glutamate + NADPH → H2O + L-saccharopine + NADP(+) | cytoplasm | 1.5.1.10 | LYS9 | -
saccharopine dehydrogenase (NAD, L-lysine forming) | H2O + L-saccharopine + NAD → 2-oxoglutarate + H+ + L-lysine + NADH | cytoplasm | 1.5.1.7 | LYS1 | -
ornithine transaminase | 2-oxoglutarate + ornithine → L-glutamate + L-glutamic 5-semialdehyde | cytoplasm | 2.6.1.13 | CAR2 | -
valine transaminase | 2-oxoglutarate + L-valine ⇌ 3-methyl-2-oxobutanoate + L-glutamate | cytoplasm | 2.6.1.42 | BAT2 | -
3-methyl-2-oxobutanoate decarboxylase | 3-methyl-2-oxobutanoate + H+ → CO2 + isobutyraldehyde | cytoplasm | 4.1.1.-, 4.1.1.1, 4.1.1.43, 4.1.1.74 | PDC6 or PDC1 or PDC5 | -
aldehyde dehydrogenase (isobutyl alcohol, NAD) | H+ + isobutyraldehyde + NADH → isobutanol + NAD | cytoplasm | 1.1.1.-, 1.1.1.1, 1.1.1.284 | ADH5 or SFA1 or ADH1 | -
aldehyde dehydrogenase (isobutyl alcohol, NADP) | H+ + isobutyraldehyde + NADPH → isobutanol + NADP(+) | cytoplasm | 1.1.1.2 | ADH7 or ADH6 | -
tryptophan transaminase | 2-oxoglutarate + L-tryptophan → indole-3-pyruvate + L-glutamate | cytoplasm | 2.6.1.39, 2.6.1.57 | ARO8 | -
phosphoserine phosphatase (L-serine) | 3-phospho-serine + H2O → L-serine + phosphate | cytoplasm | 3.1.3.3 | SER2 | -
cystathionine beta-synthase | L-homocysteine + L-serine → H2O + L-cystathionine | cytoplasm | 4.2.1.22 | CYS4 | -
cystathionine g-lyase | H2O + L-cystathionine → 2-oxobutanoate + ammonium + L-cysteine | cytoplasm | 4.4.1.1 | CYS3 | -
cystathionine gamma-synthase | L-cysteine + O-acetyl-L-homoserine → acetate + H+ + L-cystathionine | cytoplasm | 2.5.1.48 | STR2 | -
O-succinylhomoserine lyase (L-cysteine) | L-cysteine + O-succinyl-L-homoserine ⇌ H+ + L-cystathionine + succinate | cytoplasm | 4.4.1.1 | HSU1 or YML082W or CYS3 | -
L-serine deaminase | L-serine → ammonium + pyruvate | cytoplasm | 4.3.1.17, 4.3.1.19 | CHA1 | -
pyruvate decarboxylase | H+ + pyruvate → acetaldehyde + CO2 | cytoplasm | 4.1.1.-, 4.1.1.1, 4.1.1.43, 4.1.1.74 | PDC6 or PDC1 or PDC5 | -
acetaldehyde condensation | 2 acetaldehyde → (R)-acetoin | cytoplasm | 4.1.1.-, 4.1.1.1, 4.1.1.43, 4.1.1.74 | PDC6 or PDC1 or PDC5 | -
pyruvate decarboxylase (acetoin-forming) | acetaldehyde + H+ + pyruvate → (R)-acetoin + CO2 | cytoplasm | 4.1.1.-, 4.1.1.1, 4.1.1.43, 4.1.1.74 | PDC6 or PDC1 or PDC5 | -
alcohol dehydrogenase, (acetaldehyde to ethanol) | acetaldehyde + H+ + NADH → ethanol + NAD | cytoplasm | 1.1.1.1 | ADH5 or ADH1 | -
alcohol dehydrogenase (ethanol to acetaldehyde) | ethanol + NAD → acetaldehyde + H+ + NADH | cytoplasm | 1.1.1.1 | ADH2 | -
tyrosine transaminase | 3-(4-hydroxyphenyl)pyruvate + L-alanine ⇌ L-tyrosine + pyruvate | cytoplasm | 2.6.1.57, 2.6.1.7 | ARO9 | -
phosphoribosylaminoimidazolecarboxamide formyltransferase | 10-formyl-THF + AICAR ⇌ phosphoribosyl-formamido-carboxamide + THF | cytoplasm | 2.1.2.3, 3.5.4.10 | ADE16 or ADE17 | -
inosine monophosphate cyclohydrolase | phosphoribosyl-formamido-carboxamide ⇌ H2O + IMP | cytoplasm | 2.1.2.3, 3.5.4.10 | ADE16 or ADE17 | -
malate dehydrogenase, cytoplasmic | (S)-malate + NAD ⇌ H+ + NADH + oxaloacetate | cytoplasm | 1.1.1.37 | MDH2 | -
phosphoenolpyruvate carboxykinase | ATP + oxaloacetate → ADP + CO2 + phosphoenolpyruvate | cytoplasm | 4.1.1.49 | PCK1 | -
3-phosphoshikimate 1-carboxyvinyltransferase | 3-phosphoshikimic acid + phosphoenolpyruvate → 5-O-(1-carboxyvinyl)-3-phosphoshikimic acid + phosphate | cytoplasm | 1.1.1.25, 2.5.1.19, 2.7.1.71, 4.2.1.10, 4.2.3.4 | ARO1 | -
chorismate synthase | 5-O-(1-carboxyvinyl)-3-phosphoshikimic acid → chorismate + phosphate | cytoplasm | 4.2.3.5 | ARO2 | -
anthranilate synthase | chorismate + L-glutamine → anthranilate + H+ + L-glutamate + pyruvate | cytoplasm | 4.1.3.27 | TRP2 and TRP3 | -
chorismate mutase | chorismate → prephenate | cytoplasm | 5.4.99.5 | ARO7 | -
prephenate dehydratase | H+ + prephenate → CO2 + H2O + keto-phenylpyruvate | cytoplasm | 4.2.1.51 | PHA2 | -
enolase | 2-phospho-D-glyceric acid ⇌ H2O + phosphoenolpyruvate | cytoplasm | 4.2.1.11 | ERR2 or ENO1 or ENO2 or ERR3 or ERR1 | -
pyruvate kinase | ADP + H+ + phosphoenolpyruvate → ATP + pyruvate | cytoplasm | 2.7.1.40 | CDC19 or PYK2 | -
L-aminoadipate-semialdehyde dehydrogenase (NADPH) | ATP + H+ + L-2-aminoadipate + NADPH → AMP + diphosphate + L-allysine + NADP(+) | cytoplasm | 1.2.1.31, 1.2.1.95, 2.7.8.7 | LYS2 and LYS5 | -
shikimate kinase | ATP + shikimate → 3-phosphoshikimic acid + ADP + H+ | cytoplasm | 1.1.1.25, 2.5.1.19, 2.7.1.71, 4.2.1.10, 4.2.3.4 | ARO1 | -
transaldolase | glyceraldehyde 3-phosphate + sedoheptulose 7-phosphate ⇌ D-erythrose 4-phosphate + D-fructose 6-phosphate | cytoplasm | 2.2.1.2 | NQM1 or TAL1 | -
transketolase 2 | D-erythrose 4-phosphate + D-xylulose 5-phosphate ⇌ D-fructose 6-phosphate + glyceraldehyde 3-phosphate | cytoplasm | 2.2.1.1 | TKL2 or TKL1 | -
glucose-6-phosphate isomerase | D-glucose 6-phosphate ⇌ D-fructose 6-phosphate | cytoplasm | 5.3.1.9 | PGI1 | -
glutamine-fructose-6-phosphate transaminase | D-fructose 6-phosphate + L-glutamine → alpha-D-glucosamine 6-phosphate + L-glutamate | cytoplasm | 2.6.1.16 | YMR084W or GFA1 | -
phosphoglucosamine mutase | alpha-D-glucosamine 1-phosphate ⇌ alpha-D-glucosamine 6-phosphate | cytoplasm | 5.4.2.3 | PCM1 | -
mannose-6-phosphate isomerase | D-mannose 6-phosphate ⇌ D-fructose 6-phosphate | cytoplasm | 5.3.1.8 | PMI40 | -
phosphofructokinase | ATP + D-fructose 6-phosphate → ADP + D-fructose 1,6-bisphosphate + H+ | cytoplasm | 2.7.1.11 | PFK2 or (PFK1 and PFK2) | -
fructose-bisphosphatase | D-fructose 1,6-bisphosphate + H2O → D-fructose 6-phosphate + phosphate | cytoplasm | 3.1.3.11 | FBP1 | -
glyceraldehyde-3-phosphate dehydrogenase | glyceraldehyde 3-phosphate + NAD + phosphate ⇌ 1,3-bisphospho-D-glycerate + H+ + NADH | cytoplasm | 1.2.1.12 | TDH3 or TDH1 or TDH2 | -
diphosphoglyceromutase | 1,3-bisphospho-D-glycerate ⇌ 2,3-bisphospho-D-glyceric acid + H+ | cytoplasm | 5.4.2.11 | GPM1 | -
phosphoglycerate kinase | 1,3-bisphospho-D-glycerate + ADP ⇌ 3-phosphonato-D-glycerate(3-) + ATP | cytoplasm | 2.7.2.3 | PGK1 | -
phosphoglycerate dehydrogenase | 3-phosphonato-D-glycerate(3-) + NAD → 3-phospho-hydroxypyruvate + H+ + NADH | cytoplasm | 1.1.1.399, 1.1.1.95 | SER3 or SER33 | -
phosphoglycerate mutase | 3-phosphonato-D-glycerate(3-) ⇌ 2-phospho-D-glyceric acid | cytoplasm | 5.4.2.11 | YOR283W or GPM1 | -
transketolase 1 | D-xylulose 5-phosphate + ribose-5-phosphate ⇌ glyceraldehyde 3-phosphate + sedoheptulose 7-phosphate | cytoplasm | 2.2.1.1 | TKL2 or TKL1 | -
triose-phosphate isomerase | dihydroxyacetone phosphate ⇌ glyceraldehyde 3-phosphate | cytoplasm | 5.3.1.1 | TPI1 | -
phosphofructokinase (s7p) | ATP + sedoheptulose 7-phosphate → ADP + H+ + sedoheptulose 1,7-bisphosphate | cytoplasm | 2.7.1.11 | PFK2 or (PFK1 and PFK2) | -
sedoheptulose bisphosphatase | sedoheptulose 1,7-bisphosphate → phosphate + sedoheptulose 7-phosphate | cytoplasm | 3.1.3.37 | SHB17 | -
phosphoribosylpyrophosphate amidotransferase | H2O + L-glutamine + PRPP → 5-phosphoribosylamine + diphosphate + L-glutamate | cytoplasm | 2.4.2.14 | ADE4 | -
ribulose 5-phosphate 3-epimerase | D-ribulose 5-phosphate ⇌ D-xylulose 5-phosphate | cytoplasm | 5.1.3.1 | RPE1 | -
S-adenosyl-methionine delta-24-sterol-c-methyltransferase | S-adenosyl-L-methionine + zymosterol → fecosterol + H+ + S-adenosyl-L-homocysteine | cytoplasm | 2.1.1.41 | ERG6 | -
C-8 sterol isomerase | fecosterol → episterol | cytoplasm | 5.-.-.- | ERG2 | -
C-5 sterol desaturase | episterol + H+ + NADPH + oxygen → ergosta-5,7,24(28)-trien-3beta-ol + 2 H2O + NADP(+) | cytoplasm | 1.14.19.20 | ERG3 | -
C-22 sterol desaturase (NADP) | ergosta-5,7,24(28)-trien-3beta-ol + H+ + NADPH + oxygen → ergosta-5,7,22,24(28)-tetraen-3beta-ol + 2 H2O + NADP(+) | cytoplasm | 1.14.19.41 | ERG5 | -
isopentenyl-diphosphate D-isomerase | isopentenyl diphosphate ⇌ prenyl diphosphate(3-) | cytoplasm | 5.3.3.2 | IDI1 | -
mevalonate kinase (ctp) | (R)-mevalonate + CTP → (R)-5-phosphomevalonic acid + CDP + H+ | cytoplasm | 2.7.1.36 | ERG12 | -
nucleoside diphosphate kinase | ATP + CDP → ADP + CTP | cytoplasm | 2.7.4.6 | YNK1 | -
mevalonate kinase (gtp) | (R)-mevalonate + GTP → (R)-5-phosphomevalonic acid + GDP + H+ | cytoplasm | 2.7.1.36 | ERG12 | -
mevalonate kinase (UTP) | (R)-mevalonate + UTP → (R)-5-phosphomevalonic acid + H+ + UDP | cytoplasm | 2.7.1.36 | ERG12 | -
homoserine O-trans-acetylase | acetyl-CoA + L-homoserine → CoA + O-acetyl-L-homoserine | cytoplasm | 2.3.1.31 | MET2 | -
O-acetylhomoserine (thiol)-lyase | methanethiol + O-acetyl-L-homoserine → acetate + H+ + L-methionine | cytoplasm | 2.5.1.47, 2.5.1.49 | MET17 | -
O-acetylhomoserine (thiol)-lyase | hydrogen sulfide + O-acetyl-L-homoserine → acetate + H+ + L-homocysteine | cytoplasm | 2.5.1.47, 2.5.1.49 | MET17 | -
2-oxo-4-methyl-3-carboxypentanoate decarboxylation | (2S)-2-isopropyl-3-oxosuccinate + H+ → 4-methyl-2-oxopentanoate + CO2 | mitochondrion | 2.6.1.42 | BAT1 | -
leucine transaminase | 2-oxoglutarate + L-leucine ⇌ 4-methyl-2-oxopentanoate + L-glutamate | mitochondrion | 2.6.1.42 | BAT1 | -
acteylornithine transaminase | 2-acetamido-5-oxopentanoate + L-glutamate → 2-oxoglutarate + N(2)-acetyl-L-ornithine | mitochondrion | 2.6.1.11 | ARG8 | -
isoleucine transaminase | 2-oxoglutarate + L-isoleucine ⇌ (S)-3-methyl-2-oxopentanoate + L-glutamate | mitochondrion | 2.6.1.42 | BAT1 | -
aspartate transaminase | L-glutamate + oxaloacetate → 2-oxoglutarate + L-aspartate | mitochondrion | 2.6.1.1 | AAT1 | -
L-erythro-4-hydroxyglutamate:2-oxoglutarate aminotransferase | 2-oxoglutarate + erythro-4-hydroxy-L-glutamic acid → 4-hydroxy-2-oxoglutarate + L-glutamate | mitochondrion | 2.6.1.1 | AAT1 | -
N-acteylglutamate synthase | acetyl-CoA + L-glutamate ⇌ CoA + H+ + N-acetyl-L-glutamate | mitochondrion | 2.3.1.1, 2.3.1.35 | ARG2 or ARG7 | -
acetylglutamate kinase | ATP + N-acetyl-L-glutamate → ADP + N-acetyl-L-gamma-glutamyl phosphate | mitochondrion | 1.2.1.38, 2.7.2.8 | ARG56 | -
N-acetyl-g-glutamyl-phosphate reductase | H+ + N-acetyl-L-gamma-glutamyl phosphate + NADPH → 2-acetamido-5-oxopentanoate + NADP(+) + phosphate | mitochondrion | 1.2.1.38, 2.7.2.8 | ARG56 | -

Subsystem: Biosynthesis of antibiotics